Pathway: Mismatch repair - Sulfurisphaera tokodaii
KEGG pathway sto03430
Organism: Sulfurisphaera tokodaii (Prokaryotes > Archaea > Thermoproteota > Sulfurisphaera)
The steps and any description are KEGG's general ones. This genome's genes are matched to them by orthology.
Class: Genetic Information Processing > Replication and repair

DNA mismatch repair (MMR) is a highly conserved biological pathway that plays a key role in maintaining genomic stability. MMR corrects DNA mismatches generated during DNA replication, thereby preventing mutations from becoming permanent in dividing cells. MMR also suppresses homologous recombination and was recently shown to play a role in DNA damage signaling. Defects in MMR are associated with genome-wide instability, predisposition to certain types of cancer including HNPCC, resistance to certain chemotherapeutic agents, and abnormalities in meiosis and sterility in mammalian systems. The Escherichia coli MMR pathway has been extensively studied and is well characterized. In E. coli, the mismatch-activated MutS-MutL-ATP complex licenses MutH to incise the nearest unmethylated GATC sequence. UvrD and an exonuclease generate a gap. This gap is filled by pol III and DNA ligase. The GATC sites are then methylated by Dam. Several human MMR proteins have been identified based on their homology to E. coli MMR proteins. These include human homologs of MutS and MutL. Although E. coli MutS and MutL proteins are homodimers, human MutS and MutL homologs are heterodimers. The role of hemimethylated dGATC sites as a signal for strand discrimination is not conserved from E. coli to human. Human MMR is presumed to be nick-directed in vivo, and is thought to discriminate daughter and template strands using a strand-specific nick.

Genes
  pcnA (STK_03870): DNA polymerase sliding clamp A [K04802]
  pcnB (STK_03970): DNA polymerase sliding clamp B [K04802]
  pcnC (STK_09440): DNA polymerase sliding clamp C [K04802]
  lig (STK_02230): DNA ligase [K10747; EC 6.5.1.1, 6.5.1.6, 6.5.1.7]
